A KEGG organism pathway
Organism: Pedobacter cryoconitis (Prokaryotes > Bacteria > Bacteroidota > Pedobacter)
Derived from the reference map by orthology, which does not show that the pathway is active here.

Interactions and regulation (reference wiring, genes placed by orthology)
* Key: -> activation, -| inhibition, => induced expression, =| repressed expression, --- binding, -+- dissociation, ..> indirect effect, -/- lost interaction, ... state change.
* AY601_0338 [acrA] group (AY601_0338 [acrA], AY601_0840 [acrA], AY601_1528 [acrA], AY601_1557 [acrA], AY601_1849 [acrA], AY601_2430 [acrA], AY601_2467 [acrA], AY601_2689 [acrA], AY601_4039 [acrA], AY601_4248 [acrA], AY601_4679 [acrA], AY601_4708 [acrA]) --- AY601_0339 [acrB] group (AY601_0339 [acrB], AY601_0483 [acrB], AY601_0839 [acrB], AY601_1527 [acrB], AY601_1556 [acrB], AY601_1848 [acrB], AY601_2431 [acrB], AY601_2466 [acrB], AY601_2621 [acrB], AY601_2688 [acrB], AY601_4040 [acrB], AY601_4249 [acrB], AY601_4678 [acrB], AY601_4707 [acrB])
* the complex of AY601_0338 [acrA] group + AY601_0339 [acrB] group --- AY601_0337 [tolC] group (AY601_0337 [tolC], AY601_0543 [tolC], AY601_0838 [tolC], AY601_1015 [tolC], AY601_1558 [tolC], AY601_2622 [tolC], AY601_3570 [tolC], AY601_4247 [tolC], AY601_4253 [tolC], AY601_4677 [tolC], AY601_4709 [tolC])
* AY601_4231 [lpxA] -> KDO2-lipid A

Genes
* AY601_1720: N-acetylmuramoyl-L-alanine amidase [K01448; EC 3.5.1.28]
* AY601_1917: N-acetylmuramoyl-L-alanine amidase [K01448; EC 3.5.1.28]
* AY601_2609: serine protease DO-like protein [K04771; EC 3.4.21.107]
* AY601_3912: Serine protease [K04771; EC 3.4.21.107]
* AY601_0338: Acriflavin resistance protein [K03585]
* AY601_0840: RND transporter [K03585]
* AY601_1528: Putative RND efflux membrane fusion protein [K03585]
* AY601_1557: RND family efflux transporter, MFP subunit [K03585]
* AY601_1849: Secretion protein HylD [K03585]
* AY601_2430: hypothetical protein [K03585]
* AY601_2467: RND transporter [K03585]
* AY601_2689: hypothetical protein [K03585]
* AY601_4039: RND transporter [K03585]
* AY601_4248: RND transporter [K03585]
* AY601_4679: Cation transporter [K03585]
* AY601_4708: RND transporter [K03585]
* AY601_0339: RND transporter [K18138]
* AY601_0483: Acriflavin resistance protein [K18138]
* AY601_0839: acriflavin resistance protein [K18138]
* AY601_1527: multidrug transporter AcrB [K18138]
* AY601_1556: Acriflavin resistance protein [K18138]
* AY601_1848: Multidrug transporter AcrB [K18138]
* AY601_2431: Multidrug transporter AcrB [K18138]
* AY601_2466: multidrug transporter AcrB [K18138]
* AY601_2621: Acriflavin resistance protein [K18138]
* AY601_2688: multidrug transporter AcrB [K18138]
* AY601_4040: multidrug transporter AcrB [K18138]
* AY601_4249: Acriflavin resistance protein [K18138]
* AY601_4678: Acriflavin resistance protein [K18138]
* AY601_4707: Acriflavin resistance protein [K18138]
* AY601_0337: Membrane protein [K12340]
* AY601_0543: Transporter [K12340]
* AY601_0838: Transporter [K12340]
* AY601_1015: Outer membrane protein [K12340]
* AY601_1558: Outer membrane efflux protein [K12340]
* AY601_2622: Outer membrane efflux protein [K12340]
* AY601_3570: Transporter [K12340]
* AY601_4247: Outer membrane efflux protein [K12340]
* AY601_4253: Transporter [K12340]
* AY601_4677: Outer membrane efflux protein [K12340]
* AY601_4709: Transporter [K12340]
* AY601_4231: Acyl-[acyl-carrier-protein]--UDP-N-acetylglucosamine O-acyltransferase [K00677; EC 2.3.1.129]
* AY601_1361: hypothetical protein [K14205; EC 2.3.2.3]

Name of this pathway: Cationic antimicrobial peptide (CAMP) resistance - Pedobacter cryoconitis
KEGG pathway pcm01503
Class: Human Diseases > Drug resistance: antimicrobial
